Chorismate biosynthesis in Neolentinus lepideus HHB14362 ss-1

Class: Metabolic intermediate biosynthesis. Proteins placed by automatic annotation (unreviewed entries).

Sub-pathway: chorismate from D-erythrose 4-phosphate and phosphoenolpyruvate
Step 1 of 7: 3-deoxy-7-phosphoheptulonate synthase (EC 2.5.1.54). Genes: NEOLEDRAFT_1156632 (A0A165S3S3)
  D-erythrose 4-phosphate + phosphoenolpyruvate + H2O = 7-phospho-2-dehydro-3-deoxy-D-arabino-heptonate + phosphate [RHEA:14717]
Step 6 of 7: 3-phosphoshikimate 1-carboxyvinyltransferase (EC 2.5.1.19); 3-dehydroquinate synthase (EC 4.2.3.4); 3-dehydroquinate dehydratase (EC 4.2.1.10); shikimate dehydrogenase (NADP(+)) (EC 1.1.1.25); shikimate kinase (EC 2.7.1.71). Genes: NEOLEDRAFT_1244253 (A0A165Q523)
  3-phosphoshikimate + phosphoenolpyruvate = 5-O-(1-carboxyvinyl)-3-phosphoshikimate + phosphate [RHEA:21256]
  7-phospho-2-dehydro-3-deoxy-D-arabino-heptonate = 3-dehydroquinate + phosphate [RHEA:21968]
  3-dehydroquinate = 3-dehydroshikimate + H2O [RHEA:21096]
  shikimate + NADP(+) = 3-dehydroshikimate + NADPH + H(+) [RHEA:17737]
  shikimate + ATP = 3-phosphoshikimate + ADP + H(+) [RHEA:13121]
Step 7 of 7: chorismate synthase (EC 4.2.3.5). Genes: NEOLEDRAFT_1072292 (A0A165Q8R2)
  5-O-(1-carboxyvinyl)-3-phosphoshikimate = chorismate + phosphate [RHEA:21020]
